Organism: Paenibacillus xerothermodurans. Proteins placed by automatic annotation (unreviewed entries).

Sub-pathway: 4-methyl-5-(2-phosphoethyl)-thiazole from 5-(2-hydroxyethyl)-4-methylthiazole
Step 1 of 1: hydroxyethylthiazole kinase (EC 2.7.1.50). Genes: thiM (CBW46_000485, A0A2W1P558)
  5-(2-hydroxyethyl)-4-methylthiazole + ATP = 4-methyl-5-(2-phosphooxyethyl)-thiazole + ADP + H(+) [RHEA:24212]

Sub-pathway: thiamine phosphate from 4-amino-2-methyl-5-diphosphomethylpyrimidine and 4-methyl-5-(2-phosphoethyl)-thiazole
Step 1 of 1: thiamine phosphate synthase (EC 2.5.1.3). Genes: thiE (CBW46_001930, A0A2W1NFW2)
  4-methyl-5-(2-phosphooxyethyl)-thiazole + 4-amino-2-methyl-5-(diphosphooxymethyl)pyrimidine + H(+) = thiamine phosphate + diphosphate [RHEA:22328]
  2-(2-carboxy-4-methylthiazol-5-yl)ethyl phosphate + 4-amino-2-methyl-5-(diphosphooxymethyl)pyrimidine + 2 H(+) = thiamine phosphate + CO2 + diphosphate [RHEA:47848]
  2-[(2R,5Z)-2-carboxy-4-methylthiazol-5(2H)-ylidene]ethyl phosphate + 4-amino-2-methyl-5-(diphosphooxymethyl)pyrimidine + 2 H(+) = thiamine phosphate + CO2 + diphosphate [RHEA:47844]
Step 1 of 1: thiamine phosphate synthase (EC 2.5.1.3). Genes: thiE (CBW46_010055, A0A2W1P1N0)
  2-[(2R,5Z)-2-carboxy-4-methylthiazol-5(2H)-ylidene]ethyl phosphate + 4-amino-2-methyl-5-(diphosphooxymethyl)pyrimidine + 2 H(+) = thiamine phosphate + CO2 + diphosphate [RHEA:47844]
  4-methyl-5-(2-phosphooxyethyl)-thiazole + 4-amino-2-methyl-5-(diphosphooxymethyl)pyrimidine + H(+) = thiamine phosphate + diphosphate [RHEA:22328]
  2-(2-carboxy-4-methylthiazol-5-yl)ethyl phosphate + 4-amino-2-methyl-5-(diphosphooxymethyl)pyrimidine + 2 H(+) = thiamine phosphate + CO2 + diphosphate [RHEA:47848]

Sub-pathway: thiamine diphosphate from thiamine phosphate
Step 1 of 1: thiamine-phosphate kinase (EC 2.7.4.16). Genes: thiL (CBW46_018015, A0A2W1N7P8)
  thiamine phosphate + ATP = thiamine diphosphate + ADP [RHEA:15913]

Not placed at a step:
Member: glycine oxidase (EC 1.4.3.19). Genes: thiO (CBW46_010060, A0A2W1N8S4)
  glycine + O2 + H2O = glyoxylate + H2O2 + NH4(+) [RHEA:11532]
Member: tRNA uracil 4-sulfurtransferase (EC 2.8.1.4). Genes: thiI (CBW46_002610, A0A2W1P5H6)
  [ThiI sulfur-carrier protein]-S-sulfanyl-L-cysteine + a uridine in tRNA + 2 reduced [2Fe-2S]-[ferredoxin] + ATP + H(+) = [ThiI sulfur-carrier protein]-L-cysteine + a 4-thiouridine in tRNA + 2 oxidized [2Fe-2S]-[ferredoxin] + AMP + diphosphate [RHEA:24176]
  [ThiS sulfur-carrier protein]-C-terminal Gly-Gly-AMP + S-sulfanyl-L-cysteinyl-[cysteine desulfurase] + AH2 = [ThiS sulfur-carrier protein]-C-terminal-Gly-aminoethanethioate + L-cysteinyl-[cysteine desulfurase] + A + AMP + 2 H(+) [RHEA:43340]
Member: thiazole synthase (EC 2.8.1.10). Genes: thiG (CBW46_010810, A0A2W1NYQ1)
  [ThiS sulfur-carrier protein]-C-terminal-Gly-aminoethanethioate + 2-iminoacetate + 1-deoxy-D-xylulose 5-phosphate = [ThiS sulfur-carrier protein]-C-terminal Gly-Gly + 2-[(2R,5Z)-2-carboxy-4-methylthiazol-5(2H)-ylidene]ethyl phosphate + 2 H2O + H(+) [RHEA:26297]
Member: aminopyrimidine aminohydrolase (EC 3.5.99.2). Genes: tenA (CBW46_012310, A0A2W1NA46), tenA (CBW46_008415, A0A2W1NR80)
  4-amino-5-aminomethyl-2-methylpyrimidine + H2O = 4-amino-5-hydroxymethyl-2-methylpyrimidine + NH4(+) [RHEA:31799]
  thiamine + H2O = 5-(2-hydroxyethyl)-4-methylthiazole + 4-amino-5-hydroxymethyl-2-methylpyrimidine + H(+) [RHEA:17509]

Pathway: thiamine diphosphate biosynthesis (cofactor biosynthesis) in Paenibacillus xerothermodurans.
